# Protein homeostasis > ubiquitin-proteasome system > ubiquitin-fold protein conjugation > ubiquitin conjugation (ubiquitylation) > ubiquitin-ligase E3 activities > HECT-type E3 ligase activities

Organism: Capsicum annuum
Source: MapMan bin assignment (PLAZA 5.0)

Protein homeostasis > ubiquitin-proteasome system > ubiquitin-fold protein conjugation > ubiquitin conjugation (ubiquitylation) > ubiquitin-ligase E3 activities > HECT-type E3 ligase activities > monomeric E3 ubiquitin ligase (HECT) (19):
- CAN.G1039.12
- CAN.G1186.43
- CAN.G124.13
- CAN.G170.17
- CAN.G170.20
- CAN.G1830.6
- CAN.G186.13
- CAN.G193.8
- CAN.G208.16
- CAN.G208.17
- CAN.G2440.1
- CAN.G3221.1
- CAN.G37.9
- CAN.G449.14
- CAN.G588.70
- CAN.G608.20
- CAN.G62.19
- CAN.G623.17
- CAN.G628.2

Identifier: 19.2.2.1.4.1
Parent bin: Protein homeostasis > ubiquitin-proteasome system > ubiquitin-fold protein conjugation > ubiquitin conjugation (ubiquitylation) > ubiquitin-ligase E3 activities
Child terms with annotated genes: Protein homeostasis > ubiquitin-proteasome system > ubiquitin-fold protein conjugation > ubiquitin conjugation (ubiquitylation) > ubiquitin-ligase E3 activities > HECT-type E3 ligase activities > monomeric E3 ubiquitin ligase (HECT) (19)
